Cobalamin transport and metabolism - Sphingosinicella sp. BN140058
KEGG pathway sphs04980
Organism: Sphingosinicella sp. BN140058 (Prokaryotes > Bacteria > Alphaproteobacteria > Sphingosinicella)
The steps and any description are KEGG's general ones. This genome's genes are matched to them by orthology.
Only part of this genome's gene assignments is listed here.
Class: Organismal Systems > Digestive system

## Interactions and regulation (reference wiring, genes placed by orthology)
* Key: -> activation, -| inhibition, => induced expression, =| repressed expression, --- binding, -+- dissociation, ..> indirect effect, -/- lost interaction, ... state change.
* ETR14_12410 [MMAB] -> Cob(II)alamin (binding/association)
* Cobamide coenzyme -> ETR14_05875 [MUT]

## Genes
* metH (ETR14_14895): methionine synthase [K00548; EC 2.1.1.13]
* ETR14_14900: 5-methyltetrahydrofolate--homocysteine methyltransferase [K00548; EC 2.1.1.13]
* ETR14_12410: cob(I)yrinic acid a,c-diamide adenosyltransferase [K00798; EC 2.5.1.17]
* ETR14_05875: methylmalonyl-CoA mutase [K01847; EC 5.4.99.2]
